Organism: Asparagus officinalis
Source: MapMan bin assignment (PLAZA 5.0)

Genes assigned to this bin (1):
- evm.TU.AsparagusV1_08.2375.V1.1

MapMan bin: RNA processing > RNA modification > histidine-tRNA maturation > histidine-tRNA guanylyltransferase (ICA)
Identifier: 16.5.10.1
Parent bin: RNA processing > RNA modification > histidine-tRNA maturation
